# Pentose and glucuronate interconversions - Nonlabens ulvanivorans
KEGG pathway nul00040
Organism: Nonlabens ulvanivorans (Prokaryotes > Bacteria > Bacteroidota > Nonlabens)
Derived from the reference map by orthology, which does not show that the pathway is active here.
Only part of this genome's gene assignments is listed here.
Class: Metabolism > Carbohydrate metabolism

Reactions
* UDP-glucose <=> UDP-glucuronate. UDP-glucose + H2O + 2 NAD+ <=> UDP-glucuronate + 2 NADH + 2 H+ (R00286, EC 1.1.1.22). Catalysed by UDPglucose 6-dehydrogenase: R1T42_06110.
* D-Glucuronate <=> L-Gulonate. L-Gulonate + NADP+ <=> D-Glucuronate + NADPH + H+ (R01481, EC 1.1.1.2). Catalysed by alcohol dehydrogenase (NADP+): R1T42_00815.
* D-Glucuronate <=> D-Fructuronate (R01482, EC 5.3.1.12). Catalysed by glucuronate isomerase: uxaC (R1T42_07275).
* D-Mannonate <=> 2-Dehydro-3-deoxy-D-gluconate. D-Mannonate <=> 2-Dehydro-3-deoxy-D-gluconate + H2O (R05606, EC 4.2.1.8). Catalysed by mannonate dehydratase: uxuA (R1T42_07240).
* D-Galacturonate <=> D-Tagaturonate (R01983, EC 5.3.1.12). Catalysed by glucuronate isomerase: uxaC.
* 5-Dehydro-4-deoxy-D-glucuronate <=> (4S)-4,6-Dihydroxy-2,5-dioxohexanoate (R04383, EC 5.3.1.17). Catalysed by 4-deoxy-L-threo-5-hexosulose-uronate ketol-isomerase: kduI (R1T42_07245).
* 4-Deoxy-L-threo-hex-4-enopyranuronate <=> 5-Dehydro-4-deoxy-D-glucuronate (R13196, EC 4.2.99.25). Catalysed by unsaturated pyranuronate lyase: R1T42_07195.
* D-Ribulose 5-phosphate <=> D-Xylulose 5-phosphate (R01529, EC 5.1.3.1). Catalysed by ribulose-phosphate 3-epimerase: rpe (R1T42_09770).
